Organism: Candidatus Filomicrobium marinum. Proteins placed by automatic annotation (unreviewed entries).

Sub-pathway: 7,8-dihydrofolate from 2-amino-4-hydroxy-6-hydroxymethyl-7,8-dihydropteridine diphosphate and 4-aminobenzoate
Step 2 of 2: tetrahydrofolate synthase (EC 6.3.2.17); dihydrofolate synthase (EC 6.3.2.12). Genes: YBN1229_v1_1745 (A0A0D6JF05)
  (6S)-5,6,7,8-tetrahydrofolyl-(gamma-L-Glu)(n) + L-glutamate + ATP = (6S)-5,6,7,8-tetrahydrofolyl-(gamma-L-Glu)(n+1) + ADP + phosphate + H(+) [RHEA:10580]
  7,8-dihydropteroate + L-glutamate + ATP = 7,8-dihydrofolate + ADP + phosphate + H(+) [RHEA:23584]
  10-formyltetrahydrofolyl-(gamma-L-Glu)(n) + L-glutamate + ATP = 10-formyltetrahydrofolyl-(gamma-L-Glu)(n+1) + ADP + phosphate + H(+) [RHEA:51904]
  (6R)-5,10-methylenetetrahydrofolyl-(gamma-L-Glu)(n) + L-glutamate + ATP = (6R)-5,10-methylenetetrahydrofolyl-(gamma-L-Glu)(n+1) + ADP + phosphate + H(+) [RHEA:51912]

Sub-pathway: 5,6,7,8-tetrahydrofolate from 7,8-dihydrofolate
Step 1 of 1: dihydrofolate reductase (EC 1.5.1.3). Genes: YBN1229_v1_4009 (A0A0D6JKV9)
  (6S)-5,6,7,8-tetrahydrofolate + NADP(+) = 7,8-dihydrofolate + NADPH + H(+) [RHEA:15009]

Not placed at a step:
Other members. Genes: folK (YBN1229_v1_0593, A0A0D6JAV1)

Pathway: tetrahydrofolate biosynthesis (cofactor biosynthesis) in Candidatus Filomicrobium marinum.
